Organism: Aestuariispira insulae. Proteins placed by automatic annotation (unreviewed entries).

Sub-pathway: L-glutamate from L-proline
Step 2 of 2: L-glutamate gamma-semialdehyde dehydrogenase (EC 1.2.1.88); proline dehydrogenase (EC 1.5.5.2). Genes: DFP90_11437 (A0A3D9H587)
  L-glutamate 5-semialdehyde + NAD(+) + H2O = L-glutamate + NADH + 2 H(+) [RHEA:30235]
  L-proline + a quinone = (S)-1-pyrroline-5-carboxylate + a quinol + H(+) [RHEA:23784]

Pathway: L-proline degradation into L-glutamate (amino-acid degradation) in Aestuariispira insulae.
